A KEGG organism pathway
Organism: Mobiluncus curtisii (Prokaryotes > Bacteria > Actinomycetota > Mobiluncus)
Projected from a reference pathway through KEGG orthologs, so not all of it need apply to this organism.

## Reactions
  L-Leucine <=> 4-Methyl-2-oxopentanoate. L-Leucine + 2-Oxoglutarate <=> 4-Methyl-2-oxopentanoate + L-Glutamate (R01090, EC 2.6.1.42). Catalysed by branched-chain amino acid aminotransferase: ilvE (HMPREF0573_11483).
  Enzyme N6-(dihydrolipoyl)lysine => Enzyme N6-(lipoyl)lysine. Enzyme N6-(dihydrolipoyl)lysine + NAD+ <=> Enzyme N6-(lipoyl)lysine + NADH + H+ (R07618, EC 1.8.1.4). Catalysed by dihydrolipoyl dehydrogenase: lpdA (HMPREF0573_11606).
  L-Valine <=> 3-Methyl-2-oxobutanoic acid. L-Valine + 2-Oxoglutarate <=> 3-Methyl-2-oxobutanoic acid + L-Glutamate (R01214, EC 2.6.1.42). Catalysed by branched-chain amino acid aminotransferase: ilvE.
  L-Isoleucine <=> (S)-3-Methyl-2-oxopentanoic acid. L-Isoleucine + 2-Oxoglutarate <=> (S)-3-Methyl-2-oxopentanoic acid + L-Glutamate (R02199, EC 2.6.1.42). Catalysed by branched-chain amino acid aminotransferase: ilvE.

The pathway described above: Valine, leucine and isoleucine degradation - Mobiluncus curtisii
KEGG pathway mcu00280
Class: Metabolism > Amino acid metabolism
